Cell wall organisation > pectin > rhamnogalacturonan I > modification and degradation > rhamnogalacturonan-I galactose oxidase (RUBY)
Manihot esculenta, MapMan bin assignment (MapMan store resource 540)

Identifier: 21.3.2.2.1
Parent bin: Cell wall organisation > pectin > rhamnogalacturonan I > modification and degradation

Genes assigned to this bin (2):
- LOC110606631 (aldehyde oxidase GLOX)
- LOC110615036 (aldehyde oxidase GLOX)
